1870995.7 (emmamglass/ProbioticsAndWomensHealth): Cysteine and methionine metabolism
Organism: Actinotignum timonense
24 reactions and 19 genes.
The model file names no subsystems; reactions are grouped by the subsystem or pathway that their identifiers have in BiGG, VMH, KEGG or MetaCyc, so a group may be only a fragment of its pathway.
Gene identifiers with a prefix, such as leu:Leucomu_03235, appear to be sequence matches in KEGG and can belong to other species.

- methylthioribose-1-phosphate <-> methylthioribulose-1-phosphate in the cytosol. 5-Methylthio-5-deoxy-D-ribose-1-phosphate ketol-isomerase (EC 5.3.1.23), encoded by leu:Leucomu_03235.
- L-Cystine + H2O <-> Thiocysteine + NH3 + Pyruvate in the cytosol. L-Cystine L-Cysteine-Lyase (Deaminating) (EC 4.4.1.1, 4.4.1.8), encoded by asg:FB03_02980 or asg:FB03_05160.
- (2R)-2-azaniumyl-4-{[(2R)-2-azaniumyl-2-carboxylatoethyl]sulfanyl}butanoate + H2O -> Homocysteine + NH3 + Pyruvate in the cytosol. Beta-cystathionase (EC 4.4.1.8), encoded by asg:FB03_02980 or asg:FB03_05160.
- 5-Methyltetrahydropteroyltri-L-glutamate + Homocysteine -> Tetrahydropteroyltri-L-glutamate + L-Methionine in the cytosol. 5-Methyltetrahydropteroyltriglutamate---Homocysteine S-Methyltransferase (EC 2.1.1.14), encoded by asg:FB03_04705.
- H2O + ATP + L-Methionine -> Phosphate + PPi + S-Adenosyl-L-methionine + H+ in the cytosol. Methionine Adenosyltransferase (EC 2.5.1.6), encoded by asg:FB03_02365.
- DNA cytosine + S-Adenosyl-L-methionine <-> DNA 5-methylcytosine + S-Adenosyl-homocysteine + H+ in the cytosol. DNA (cytosine-5-)-methyltransferase (EC 2.1.1.37), encoded by stp:Strop_0568 or asg:FB03_04765 or sgq:SGLAD_v1c04160.
- H2O + S-Adenosyl-homocysteine <-> S-Ribosylhomocysteine + Adenine in the cytosol. S-Adenosyl-L-homocysteine homocysteinylribohydrolase (EC 3.2.2.9), encoded by ahe:Arch_0113.
- methylthioribose-1-phosphate + Adenine -> 5-Methylthioadenosine + Phosphate in the cytosol. S-Methyl-5'-Thioadenosine:Phosphate S-Methyl-5-Thio-Alpha-D-Ribosyl-Transferase (EC 2.4.2.28), encoded by mas:Mahau_1873.
- S-Adenosylmethioninamine + Putrescine <-> Spermidine + H+ + 5-Methylthioadenosine in the cytosol. Putrescine Aminopropyltransferase (EC 2.5.1.16), encoded by pig:EGT29_20385.
- Spermine + H+ + 5-Methylthioadenosine <-> Spermidine + S-Adenosylmethioninamine in the cytosol. S-Adenosylmethioninamine:Spermidine 3-Aminopropyltransferase (EC 2.5.1.16, 2.5.1.22), encoded by pig:EGT29_20385.
- H2O + 5-Methylthioadenosine <-> 5-Methylthio-D-ribose + Adenine in the cytosol. 5'-methylthioadenosine nucleosidase (EC 3.2.2.16, 3.2.2.9), encoded by ahe:Arch_0113.
- S-Ribosylhomocysteine -> N-(3-Oxododecanoyl)homoserine lactone + Homocysteine in the cytosol. S-(5-deoxy-D-ribos-5-yl)-L-homocysteine homocysteine-lyase[(4S)-4,5-dihydroxypentan-2,3-dione-forming] (EC 4.4.1.21), encoded by asg:FB03_06880.
- H2O + L-Methionine -> MTTL + 2-Oxobutyrate + NH3 in the cytosol. L-Methionine Methanethiol-Lyase (Deaminating;2-Oxobutanoate-Forming) (EC 4.4.1.11), no gene assigned.
- 3-Mercaptolactate + NAD <-> Mercaptopyruvate + NADH + H+ in the cytosol. 3-Mercaptolactate:NAD+ oxidoreductase (EC 1.1.1.27), encoded by asg:FB03_07380.
- L-Glutamate + Mercaptopyruvate <-> 2-Oxoglutarate + L-Cysteine in the cytosol. CGT (EC 2.6.1.1, 2.6.1.3), encoded by asg:FB03_04035.
- L-Cysteate + 2-Oxoglutarate <-> 3-Sulfopyruvate + L-Glutamate in the cytosol. L-Cysteate:2-oxoglutarate aminotransferase (EC 2.6.1.1), encoded by asg:FB03_04035.
- 3-Sulfinoalanine + 2-Oxoglutarate <-> 3-Sulfinopyruvate + L-Glutamate in the cytosol. 3-Sulfino-L-Alanine:2-Oxoglutarate Aminotransferase (EC 2.6.1.1), encoded by asg:FB03_04035.
- L-Cysteine + H2O -> H2S + NH3 + Pyruvate + H+ in the cytosol. L-Cysteine Hydrogen-Sulfide-Lyase (Deaminating; Pyruvate-Forming) (EC 4.1.99.1, 4.4.1.1, 4.4.1.28), encoded by asg:FB03_02980 or asg:FB03_05160.
- O-Acetyl-L-homoserine + H2S -> Acetate + Homocysteine in the cytosol. O-Acetyl-L-Homoserine:Hydrogen Sulfide S-(3-Amino-3-Carboxypropyl)Transferase (EC 2.5.1.49, 4.2.99.10), encoded by asg:FB03_07980.
- H2S + O-Acetyl-L-serine -> Acetate + L-Cysteine in the cytosol. Cysteine Synthase (EC 2.5.1.47, 2.5.1.65), encoded by asg:FB03_00280.
- Acetyl-CoA + L-Serine <-> CoA + O-Acetyl-L-serine in the cytosol. Serine Acetyltransferase (EC 2.3.1.30), encoded by asg:FB03_00275.
- L-Serine <-> Dehydroalanine + H2O in the cytosol. L-Serine hydro-lyase (deaminating) (EC 4.3.1.17), encoded by asg:FB03_06930.
- Succinyl-CoA + L-Homoserine -> O-Succinyl-L-homoserine + CoA in the cytosol. Homoserine O-Succinyltransferase (EC 2.3.1.46), encoded by tbw:NCTC13354_01366.
- Acetyl-CoA + L-Homoserine -> CoA + O-Acetyl-L-homoserine in the cytosol. Acetyl-CoA:L-homoserine O-acetyltransferase (EC 2.3.1.31), encoded by tbw:NCTC13354_01366.